Alanine, aspartate and glutamate metabolism - Mirounga leonina (Southern elephant seal)
KEGG pathway mlx00250
Organism: Mirounga leonina (Southern elephant seal) (Eukaryotes > Animals > Mammals > Carnivora)
Derived from the reference map by orthology, which does not show that the pathway is active here.
Class: Metabolism > Amino acid metabolism

[GABA (gamma-Aminobutyrate) shunt (module M00027, complete in this genome)]
(1) L-Glutamate => 4-Aminobutanoate. L-Glutamate <=> 4-Aminobutanoate + CO2 (R00261, EC 4.1.1.15). Catalysed by glutamate decarboxylase: 118004722, GAD1 (118011811), GAD2 (118026564).
(2) 4-Aminobutanoate <=> Succinate semialdehyde. 4-Aminobutanoate + 2-Oxoglutarate <=> Succinate semialdehyde + L-Glutamate (R01648, EC 2.6.1.19). Catalysed by 4-aminobutyrate aminotransferase / (S)-3-amino-2-methylpropionate transaminase: ABAT (118021813).
(3) Succinate semialdehyde => Succinate. Succinate semialdehyde + NAD+ + H2O <=> Succinate + NADH + H+ (R00713, EC 1.2.1.24). Catalysed by succinate-semialdehyde dehydrogenase: ALDH5A1 (118027227).

[Further reactions]
- L-Glutamate <=> Ammonia + 2-Oxoglutarate. L-Glutamate + NAD+ + H2O <=> 2-Oxoglutarate + Ammonia + NADH + H+ (R00243, EC 1.4.1.3). Catalysed by glutamate dehydrogenase (NAD(P)+): GLUD1 (118022691).
- L-Glutamate <=> Ammonia + 2-Oxoglutarate. L-Glutamate + NADP+ + H2O <=> 2-Oxoglutarate + Ammonia + NADPH + H+ (R00248, EC 1.4.1.3). Catalysed by glutamate dehydrogenase (NAD(P)+): GLUD1.
- L-Glutamate => L-Glutamine. ATP + L-Glutamate + Ammonia <=> ADP + Orthophosphate + L-Glutamine (R00253, EC 6.3.1.2). Catalysed by glutamine synthetase: GLUL (118014356).
- L-Glutamine => Ammonia + L-Glutamate. L-Glutamine + H2O <=> L-Glutamate + Ammonia (R00256, EC 3.5.1.2, 6.3.5.5). Catalysed by glutaminase: GLS2 (118008704), GLS (118012207); carbamoyl-phosphate synthase / aspartate carbamoyltransferase / dihydroorotase: CAD (118007689).
- Ammonia => Carbamoyl phosphate. 2 ATP + Ammonia + CO2 + H2O <=> 2 ADP + Orthophosphate + Carbamoyl phosphate (R00149, EC 6.3.4.16). Catalysed by carbamoyl-phosphate synthase (ammonia): CPS1 (118012083).
- L-Glutamine => Carbamoyl phosphate. 2 ATP + L-Glutamine + HCO3- + H2O <=> 2 ADP + Orthophosphate + L-Glutamate + Carbamoyl phosphate (R00575, EC 6.3.5.5). Catalysed by carbamoyl-phosphate synthase / aspartate carbamoyltransferase / dihydroorotase: CAD.
- 2-Oxoglutaramate => 2-Oxoglutarate. 2-Oxoglutaramate + H2O <=> 2-Oxoglutarate + Ammonia (R00269, EC 3.5.1.3). Catalysed by omega-amidase: NIT2 (118017373).
- L-Glutamine => D-Glucosamine 6-phosphate. L-Glutamine + D-Fructose 6-phosphate <=> L-Glutamate + D-Glucosamine 6-phosphate (R00768, EC 2.6.1.16). Catalysed by glutamine---fructose-6-phosphate transaminase (isomerizing): GFPT1 (118008021), GFPT2 (118026505).
- L-Glutamine => 5-Phosphoribosylamine. 5-Phosphoribosylamine + Diphosphate + L-Glutamate <=> L-Glutamine + 5-Phospho-alpha-D-ribose 1-diphosphate + H2O (R01072, EC 2.4.2.14). Catalysed by amidophosphoribosyltransferase: PPAT (118010505).
- (S)-1-Pyrroline-5-carboxylate <=> L-Glutamate. (S)-1-Pyrroline-5-carboxylate + NAD+ + 2 H2O <=> L-Glutamate + NADH + H+ (R00707, EC 1.2.1.88). Catalysed by 1-pyrroline-5-carboxylate dehydrogenase: ALDH4A1 (118019944).
- (S)-1-Pyrroline-5-carboxylate <=> L-Glutamate. (S)-1-Pyrroline-5-carboxylate + NADP+ + 2 H2O <=> L-Glutamate + NADPH + H+ (R00708, EC 1.2.1.88). Catalysed by 1-pyrroline-5-carboxylate dehydrogenase: ALDH4A1.
- Citrate => beta-Citryl-L-glutamate. ATP + Citrate + L-Glutamate <=> ADP + Orthophosphate + beta-Citryl-L-glutamate (R10677, EC 6.3.1.17). Catalysed by beta-citrylglutamate/N-acetylaspartylglutamate synthase: RIMKLB (118025692).
- L-Alanine <=> Pyruvate. L-Alanine + 2-Oxoglutarate <=> Pyruvate + L-Glutamate (R00258, EC 2.6.1.2). Catalysed by alanine transaminase: GPT (118015331), GPT2 (118023823).
- L-Alanine => Pyruvate. L-Alanine + Glyoxylate <=> Pyruvate + Glycine (R00369, EC 2.6.1.44). Catalysed by alanine-glyoxylate transaminase / (R)-3-amino-2-methylpropionate-pyruvate transaminase: 118006359, 118006488; alanine-glyoxylate transaminase / serine-glyoxylate transaminase / serine-pyruvate transaminase: AGXT (118011710).
- 2-Oxosuccinamate => Oxaloacetate. 2-Oxosuccinamate + H2O <=> Oxaloacetate + Ammonia (R00348, EC 3.5.1.3). Catalysed by omega-amidase: NIT2.
- L-Aspartate <=> Oxaloacetate. L-Aspartate + 2-Oxoglutarate <=> Oxaloacetate + L-Glutamate (R00355, EC 2.6.1.1). Catalysed by aspartate aminotransferase, cytoplasmic: GOT1 (118024778), GOT1L1 (118009968); aspartate aminotransferase, mitochondrial: GOT2 (118023718).
- L-Aspartate => Oxaloacetate. L-Aspartate + H2O + Oxygen <=> Oxaloacetate + Ammonia + Hydrogen peroxide (R00357, EC 1.4.3.2). Catalysed by L-amino-acid oxidase: 118019531, IL4I1 (117998280).
- D-Aspartate => Oxaloacetate. D-Aspartate + H2O + Oxygen <=> Oxaloacetate + Ammonia + Hydrogen peroxide (R00359, EC 1.4.3.1). Catalysed by D-aspartate oxidase: DDO (118001596).
- L-Asparagine => L-Aspartate. L-Asparagine + H2O <=> L-Aspartate + Ammonia (R00485, EC 3.5.1.1). Catalysed by L-asparaginase / beta-aspartyl-peptidase: ASRGL1 (118015933).
- L-Aspartate => N-Acetyl-L-aspartate. Acetyl-CoA + L-Aspartate <=> CoA + N-Acetyl-L-aspartate (R00487, EC 2.3.1.17). Catalysed by aspartate N-acetyltransferase: ASPNAT (118010179).
- N-Acetyl-L-aspartate => L-Aspartate. N-Acetyl-L-aspartate + H2O <=> Acetate + L-Aspartate (R00488, EC 3.5.1.15). Catalysed by aspartoacylase: ASPA (118025177).
- L-Aspartate <=> L-Asparagine. ATP + L-Aspartate + L-Glutamine + H2O <=> AMP + Diphosphate + L-Asparagine + L-Glutamate (R00578, EC 6.3.5.4). Catalysed by asparagine synthase (glutamine-hydrolysing): ASNS (118020795).
- L-Aspartate => N6-(1,2-Dicarboxyethyl)-AMP. GTP + IMP + L-Aspartate <=> GDP + Orthophosphate + N6-(1,2-Dicarboxyethyl)-AMP (R01135, EC 6.3.4.4). Catalysed by adenylosuccinate synthase: ADSS1 (118002047), ADSS2 (118014559).
- N6-(1,2-Dicarboxyethyl)-AMP => Fumarate. N6-(1,2-Dicarboxyethyl)-AMP <=> Fumarate + AMP (R01083, EC 4.3.2.2). Catalysed by adenylosuccinate lyase: ADSL (117998650).
- L-Aspartate => N-Carbamoyl-L-aspartate. Carbamoyl phosphate + L-Aspartate <=> Orthophosphate + N-Carbamoyl-L-aspartate (R01397, EC 2.1.3.2). Catalysed by carbamoyl-phosphate synthase / aspartate carbamoyltransferase / dihydroorotase: CAD.
- L-Aspartate => N-(L-Arginino)succinate. ATP + L-Citrulline + L-Aspartate <=> AMP + Diphosphate + N-(L-Arginino)succinate (R01954, EC 6.3.4.5). Catalysed by argininosuccinate synthase: ASS1 (118017584).
- N-(L-Arginino)succinate => Fumarate. N-(L-Arginino)succinate <=> Fumarate + L-Arginine (R01086, EC 4.3.2.1). Catalysed by argininosuccinate lyase: ASL (117999535).
- N-Acetyl-L-aspartate => N-Acetylaspartylglutamate. ATP + N-Acetyl-L-aspartate + L-Glutamate <=> ADP + Orthophosphate + N-Acetylaspartylglutamate (R10678, EC 6.3.2.41, 6.3.2.42). Catalysed by beta-citrylglutamate/N-acetylaspartylglutamate synthase: RIMKLB; N-acetylaspartylglutamate/N-acetylaspartylglutamylglutamate synthase: RIMKLA (118019547).
- N-Acetylaspartylglutamate => N-Acetyl-L-aspartate. N-Acetylaspartylglutamate + H2O <=> N-Acetyl-L-aspartate + L-Glutamate (R10687, EC 3.4.17.21). Catalysed by glutamate carboxypeptidase II (folate hydrolase 1): FOLH1B (118013456).
- N-Acetylaspartylglutamate => N-Acetylaspartylglutamylglutamate. ATP + N-Acetylaspartylglutamate + L-Glutamate <=> ADP + Orthophosphate + N-Acetylaspartylglutamylglutamate (R10693, EC 6.3.2.42). Catalysed by N-acetylaspartylglutamate/N-acetylaspartylglutamylglutamate synthase: RIMKLA.
- N-Acetylaspartylglutamylglutamate => N-Acetylaspartylglutamate. N-Acetylaspartylglutamylglutamate + H2O <=> N-Acetylaspartylglutamate + L-Glutamate (R10688, EC 3.4.17.21). Catalysed by glutamate carboxypeptidase II (folate hydrolase 1): FOLH1B.

[Compounds on the reference map, across all species]
Ammonia; Pyruvate; L-Glutamate; 2-Oxoglutarate; Oxaloacetate; L-Alanine; Succinate; L-Aspartate; L-Glutamine; Fumarate; L-Asparagine; Citrate; Carbamoyl phosphate; Succinate semialdehyde; 4-Aminobutanoate; D-Glucosamine 6-phosphate; D-Aspartate; N-Carbamoyl-L-aspartate; 2-Oxoglutaramate; N-Acetyl-L-aspartate; 2-Oxosuccinamate; 5-Phosphoribosylamine; N-(L-Arginino)succinate; N6-(1,2-Dicarboxyethyl)-AMP; (S)-1-Pyrroline-5-carboxylate; N-Acetylaspartylglutamate; beta-Citryl-L-glutamate; N-Acetylaspartylglutamylglutamate

[Modules complete in this genome]
- GABA (gamma-Aminobutyrate) shunt (M00027)

[Related pathways]
- Glycolysis / Gluconeogenesis; Citrate cycle (TCA cycle); Arginine biosynthesis; Purine metabolism; Pyrimidine metabolism; Glycine, serine and threonine metabolism; Arginine and proline metabolism; Histidine metabolism; beta-Alanine metabolism; D-Amino acid metabolism; Glutathione metabolism; Amino sugar and nucleotide sugar metabolism; Pyruvate metabolism; Glyoxylate and dicarboxylate metabolism; Butanoate metabolism; Nicotinate and nicotinamide metabolism; Pantothenate and CoA biosynthesis; Porphyrin metabolism; Nitrogen metabolism
